phylloquinol biosynthesis

Organism: Miscanthus sinensis
Source: MsinensisCyc enzyme list, placed on PMN pathways by enzyme name (computationally predicted pathway/genome database)

Steps:
1. 1,4-dihydroxy-2-naphthoate + an oxidized electron carrier => 2-carboxy-1,4-naphthoquinone + a reduced two electron carrier (RXN-17066)
   no enzyme is linked to this step in the database
2. 2-carboxy-1,4-naphthoquinone + phytyl diphosphate + H+ => demethylphylloquinone + diphosphate + CO2 (EC 2.5.1.130; RXN-7568)
   enzyme: 1,4-dihydroxy-2-naphthoate phytyltransferase, encoded by Misin02G449100, Misin01G453200
3. demethylphylloquinone + NADPH + H+ => demethylphylloquinol + NADP+ (EC 1.6.5.12; RXN-17007)
   enzyme: demethylphylloquinone dehydrogenase, encoded by Misin19G091500, Misin09G036100, Misin18G093000
4. S-adenosyl-L-methionine + demethylphylloquinol => phylloquinol + S-adenosyl-L-homocysteine + H+ (EC 2.1.1.329; RXN-7569)
   enzyme: demethylphylloquinol methyltransferase, encoded by Misin12G142700, Misin11G136300

Genes (7): Misin02G449100, Misin01G453200, Misin19G091500, Misin09G036100, Misin18G093000, Misin12G142700, Misin11G136300

Identifier: PWY-5027
Synonyms: vitamin K1 biosynthesis; phylloquinone biosynthesis
Pathway class: Phylloquinol Biosynthesis; Vitamin Biosynthesis
Part of: superpathway of phylloquinol biosynthesis
Linked pathways: 1,4-dihydroxy-2-naphthoate -> 1,4-dihydroxy-2-naphthoate biosynthesis II (plants); chorismate -> chorismate biosynthesis I
Evidence in the reference record: computational

Summary (from the reference record of this pathway):
General background: Phylloquinone (vitamin K1, 2-methyl-3-phytyl-1,4-naphthoquinone) acts as the electron transfer cofactor A1 of photosystem I (PS I) in higher plants and cyanobacteria. In microbial organisms a very similar compound menaquinone (menaquinol-8 biosynthesis) plays an essential role in several anaerobic electron transport systems [PMID 8626063]. The chemical structure of menaquinone (vitamin K2) exhibits a partly unsaturated predominantly C-40 side chain whereas phylloquinone consists of a mostly saturated, C-20 phytyl side chain [PMID 15686525]. The biosynthesis of phylloquinone was studied in detail in the cyanobacteria Synechocystis sp. PCC 6803 and the genes encoding enzymes of this pathway were identified by comparison with genes encoding enzymes of the menaquinone biosynthetic pathway in Escherichia coli [PMID 8626063]. With the isolation and functional confirmation of the homolog genes in Synechocystis encoding for phytyl transferase, 1,4-dihydroxy-2-naphthoate synthase [PMID 10722690], 2-phytyl-1,4-naphthoquinone methyltransferase [PMID 11772039], SHCHC synthase and o-succinylbenzoic acid-CoA synthase most of the enzymatic steps of the phylloquinone bisoynthesis have been determined and proven to be highly identical with those in the menaquinone biosynthesis. The biosynthesis of certain components of the multienzyme complex PS I of cyanobacteria and plants such as phylloquinone have been found to follow analogous routes including corresponding enzymatic activities which reflects the function and phylogenetic origin of PS I in photosynthetic species. About the pathway: The enzymatic steps involved in the biosynthesis of phylloquinone in cyanobacteria and plants are almost identical to the biosynthetic route leading to the microbial complement menaquinone. However, it has been demonstrated in cell suspensions of Galium mollugo that the formation of the key intermediate 1,4-dihydroxy-2-naphtoate (DHNA) preferably occurs via 4-(2'-carboxyphenyl)-4-oxobutyryl CoA. The o-succinylbenzoate CoA ligase catalyzes the attachment of the CoA to the C1 of the side chain of o-succinylbenzoate (OSB), creating the "aliphatic" variant of o-succinylbenzoate-CoA instead of forming the "aromatic" isomer where the CoA ester is attached to the aromatic carboxyl group. The following reaction, the prenylation of DHNA is the discernible step between phylloquinone and menaquinone biosynthesis. The DHNA phytyltransferase catalyzes the attachment of a C-20 phytyl side chain leading to demethylphylloquinone [PMID 15686525], whereas the microbial DHNA octaprenyltransferase attaches a C-40 side chain forming demethylmenaquinone-8. It has been found that phylloquinone is not absolutely required for efficient electron transfer in PS I [PMID 10722690]. In Synechocystis sp. PCC 6803 benzoquinones such as plastoquinone-9, usually acting as secondary electron acceptor in PS II [PMID 11470786] [PMID 15681848] can efficiently replace phylloquinone in the A1-site of PS I as a one-electron cofactor. However, as shown in an Arabidopsis mutant the deficiency of phylloquinone causes distortions in the thylakoid structure of chloroplasts, may abolish PS I and affects the functionality of PS II [PMID 15686525].
